Organism: Aquitalea magnusonii. Proteins placed by automatic annotation (unreviewed entries).

Member: 4-hydroxybenzoate polyprenyltransferase (EC 2.5.1.39). Genes: ubiA (DFR38_115115, A0A318JA92)
  all-trans-octaprenyl diphosphate + 4-hydroxybenzoate = 4-hydroxy-3-(all-trans-octaprenyl)benzoate + diphosphate [RHEA:27782]
Member: 2-methoxy-6-polyprenyl-1,4-benzoquinol methylase (EC 2.1.1.201); demethylmenaquinone methyltransferase (EC 2.1.1.163). Genes: ubiE (DLM_0172, A0A0F3KR99), ubiE (DFR38_108162, A0A318JKW3)
  a 2-methoxy-6-(all-trans-polyprenyl)benzene-1,4-diol + S-adenosyl-L-methionine = a 5-methoxy-2-methyl-3-(all-trans-polyprenyl)benzene-1,4-diol + S-adenosyl-L-homocysteine + H(+) [RHEA:28286]
  a 2-demethylmenaquinol + S-adenosyl-L-methionine = a menaquinol + S-adenosyl-L-homocysteine + H(+) [RHEA:42640]
Member: 4-hydroxy-3-polyprenylbenzoate decarboxylase (EC 4.1.1.98). Genes: ubiD (DFR38_1334, A0A318ITW6), ubiD (DLM_4469, A0A3G9GXQ9)
  a 4-hydroxy-3-(all-trans-polyprenyl)benzoate + H(+) = a 2-(all-trans-polyprenyl)phenol + CO2 [RHEA:41680]
Member: 3-demethylubiquinol 3-O-methyltransferase (EC 2.1.1.64); 2-polyprenyl-6-hydroxyphenol methylase (EC 2.1.1.222). Genes: ubiG (DFR38_1085, A0A318JGV9), ubiG (DLM_0330, A0A3G9GD27)
  a 3-demethylubiquinol + S-adenosyl-L-methionine = a ubiquinol + S-adenosyl-L-homocysteine + H(+) [RHEA:44380]
  a 3-(all-trans-polyprenyl)benzene-1,2-diol + S-adenosyl-L-methionine = a 2-methoxy-6-(all-trans-polyprenyl)phenol + S-adenosyl-L-homocysteine + H(+) [RHEA:31411]
Member: 3-demethoxyubiquinol 3-hydroxylase (EC 1.14.99.60). Genes: coq7 (DFR38_10820, A0A318JH67), coq7 (DLM_0315, A0A3G9GCQ2)
  a 5-methoxy-2-methyl-3-(all-trans-polyprenyl)benzene-1,4-diol + AH2 + O2 = a 3-demethylubiquinol + A + H2O [RHEA:50908]
Other members. Genes: DFR38_11719 (A0A318J2N0), ubiK (DFR38_113122, A0A318JC61), ubiJ (DFR38_108160, A0A318JFY6), ubiT (DFR38_104203, A0A318JJW0), ubiV (DFR38_104202, A0A318JJZ7), ubiU (DFR38_104201, A0A318JM90), DFR38_102316 (A0A318JQH2), DFR38_102315 (A0A318JQX9), ubiB (DFR38_108159, A0A318JU90), ubiB (DLM_0175, A0A3G9G723), DLM_0988 (A0A3G9G9L9), DLM_0989 (A0A3G9GD89), ubiK (DLM_0069, A0A3G9GDU2), ubiJ (DLM_0174, A0A3G9GE19), ubiV (DLM_3432, A0A3G9GGN0), DLM_3157 (A0A3G9GHA8), ubiU (DLM_3431, A0A3G9GK50), ubiT (DLM_3433, A0A3G9GLK9)

Pathway: ubiquinone biosynthesis (cofactor biosynthesis) in Aquitalea magnusonii.
